# Amino sugar and nucleotide sugar metabolism - Pengzhenrongella sicca
KEGG pathway psic00520
Organism: Pengzhenrongella sicca (Prokaryotes > Bacteria > Actinomycetota > Pengzhenrongella)
The steps and any description are KEGG's general ones. This genome's genes are matched to them by orthology.
Class: Metabolism > Glycan biosynthesis and metabolism

UDP-MurNAc biosynthesis, Fru-6P => UDP-MurNAc (module M00995, complete in this genome)
Step 1: D-Fructose 6-phosphate => D-Glucosamine 6-phosphate. L-Glutamine + D-Fructose 6-phosphate <=> L-Glutamate + D-Glucosamine 6-phosphate (R00768, EC 2.6.1.16). Catalysed by glutamine---fructose-6-phosphate transaminase (isomerizing): glmS (J4E96_02405).
Step 2: D-Glucosamine 6-phosphate <=> alpha-D-Glucosamine 1-phosphate. alpha-D-Glucosamine 1-phosphate <=> D-Glucosamine 6-phosphate (R02060, EC 5.4.2.10). Catalysed by phosphoglucosamine mutase: J4E96_17370.
Step 3: alpha-D-Glucosamine 1-phosphate => N-Acetyl-alpha-D-glucosamine 1-phosphate. Acetyl-CoA + alpha-D-Glucosamine 1-phosphate <=> CoA + N-Acetyl-alpha-D-glucosamine 1-phosphate (R05332, EC 2.3.1.157). Catalysed by bifunctional UDP-N-acetylglucosamine pyrophosphorylase / glucosamine-1-phosphate N-acetyltransferase: glmU (J4E96_16530).
Step 4: N-Acetyl-alpha-D-glucosamine 1-phosphate => UDP-N-acetyl-alpha-D-glucosamine. UTP + N-Acetyl-alpha-D-glucosamine 1-phosphate <=> Diphosphate + UDP-N-acetyl-alpha-D-glucosamine (R00416, EC 2.7.7.23). Catalysed by bifunctional UDP-N-acetylglucosamine pyrophosphorylase / glucosamine-1-phosphate N-acetyltransferase: glmU.
Step 5: UDP-N-acetyl-alpha-D-glucosamine => UDP-N-acetyl-3-(1-carboxyvinyl)-D-glucosamine. Phosphoenolpyruvate + UDP-N-acetyl-alpha-D-glucosamine <=> UDP-N-acetyl-3-(1-carboxyvinyl)-D-glucosamine + Orthophosphate (R00660, EC 2.5.1.7). Catalysed by UDP-N-acetylglucosamine 1-carboxyvinyltransferase: murA (J4E96_15080).
Step 6: UDP-N-acetyl-3-(1-carboxyvinyl)-D-glucosamine => UDP-N-acetylmuramate. UDP-N-acetylmuramate + NAD+ <=> UDP-N-acetyl-3-(1-carboxyvinyl)-D-glucosamine + NADH + H+ (R03191, EC 1.3.1.98). Catalysed by UDP-N-acetylmuramate dehydrogenase: J4E96_17675. Alternatively: UDP-N-acetylmuramate + NADP+ <=> UDP-N-acetyl-3-(1-carboxyvinyl)-D-glucosamine + NADPH + H+ (R03192, EC 1.3.1.98). Catalysed by UDP-N-acetylmuramate dehydrogenase: J4E96_17675.

UDP-Glc biosynthesis, Glc => UDP-Glc (module M00549, complete in this genome)
Step 1: alpha-D-Glucose => alpha-D-Glucose 6-phosphate. ATP + alpha-D-Glucose <=> ADP + alpha-D-Glucose 6-phosphate (R01786, EC 2.7.1.2). Catalysed by glucokinase: J4E96_05250, J4E96_08900, J4E96_13360. Alternatively: Polyphosphate + alpha-D-Glucose <=> Polyphosphate + alpha-D-Glucose 6-phosphate (R02189, EC 2.7.1.63). Catalysed by polyphosphate glucokinase: J4E96_13675, J4E96_17400.
Step 2: alpha-D-Glucose 6-phosphate <=> D-Glucose 1-phosphate. D-Glucose 1-phosphate <=> alpha-D-Glucose 6-phosphate (R00959, EC 5.4.2.2). Catalysed by phosphoglucomutase: J4E96_00475.
Step 3: D-Glucose 1-phosphate <=> UDP-glucose. UTP + D-Glucose 1-phosphate <=> Diphosphate + UDP-glucose (R00289, EC 2.7.7.9). Catalysed by UTP--glucose-1-phosphate uridylyltransferase: J4E96_16790.

GDP-Man biosynthesis, Fru-6P => GDP-Man (module M01000, complete in this genome)
Step 1: D-Fructose 6-phosphate <=> D-Mannose 6-phosphate. D-Mannose 6-phosphate <=> D-Fructose 6-phosphate (R00772, EC 5.3.1.8). Catalysed by mannose-6-phosphate isomerase: manA (J4E96_03960), manA (J4E96_04390).
Step 2: D-Mannose 6-phosphate <=> D-Mannose 1-phosphate (R01818, EC 5.4.2.8). Catalysed by phosphomannomutase: manB (J4E96_04435), J4E96_15835.
Step 3: D-Mannose 1-phosphate <=> GDP-mannose. GTP + D-Mannose 1-phosphate <=> Diphosphate + GDP-mannose (R00885, EC 2.7.7.13). Catalysed by mannose-1-phosphate guanylyltransferase: J4E96_15890.

UDP-Gal biosynthesis, Gal => UDP-Gal (module M00554, complete in this genome)
Step 1: alpha-D-Galactose => alpha-D-Galactose 1-phosphate. ATP + alpha-D-Galactose <=> ADP + alpha-D-Galactose 1-phosphate (R01092, EC 2.7.1.6). Catalysed by galactokinase: galK (J4E96_02920).
Step 2: alpha-D-Galactose 1-phosphate <=> UDP-alpha-D-galactose. UDP-glucose + alpha-D-Galactose 1-phosphate <=> D-Glucose 1-phosphate + UDP-alpha-D-galactose (R00955, EC 2.7.7.12). Catalysed by UDPglucose--hexose-1-phosphate uridylyltransferase: galT (J4E96_02925).

Further reactions
* UDP-glucose => UDP-glucuronate. UDP-glucose + H2O + 2 NAD+ <=> UDP-glucuronate + 2 NADH + 2 H+ (R00286, EC 1.1.1.22). Catalysed by UDPglucose 6-dehydrogenase: J4E96_17125.
* UDP-glucose <=> UDP-alpha-D-galactose (R00291, EC 5.1.3.2). Catalysed by UDP-glucose 4-epimerase: galE (J4E96_01060), galE (J4E96_17325).
* D-Glucosamine 6-phosphate => D-Fructose 6-phosphate. D-Glucosamine 6-phosphate + H2O <=> D-Fructose 6-phosphate + Ammonia (R00765, EC 3.5.99.6). Catalysed by glucosamine-6-phosphate deaminase: nagB (J4E96_05255).
* UDP-N-acetyl-alpha-D-glucosamine <=> UDP-N-acetyl-D-mannosamine (R00420, EC 5.1.3.14). Catalysed by UDP-N-acetylglucosamine 2-epimerase (non-hydrolysing): wecB (J4E96_17265).
* N-Acetyl-D-glucosamine 6-phosphate => D-Glucosamine 6-phosphate. N-Acetyl-D-glucosamine 6-phosphate + H2O <=> D-Glucosamine 6-phosphate + Acetate (R02059, EC 3.5.1.25). Catalysed by N-acetylglucosamine-6-phosphate deacetylase: J4E96_15565.
* N-Acetyl-D-glucosamine => N-Acetyl-D-glucosamine 6-phosphate. Protein N(pi)-phospho-L-histidine + N-Acetyl-D-glucosamine <=> Protein histidine + N-Acetyl-D-glucosamine 6-phosphate (R05199, EC 2.7.1.193). Catalysed by sugar PTS system EIIA component: J4E96_05525; N-acetylglucosamine PTS system EIICBA or EIICB component: J4E96_05505.
* Chitobiose => N-Acetyl-D-glucosamine. Chitobiose + H2O <=> 2 N-Acetyl-D-glucosamine (R00022, EC 3.2.1.52). Catalysed by hexosaminidase: J4E96_16620.
* N-Acetylmuramic acid 6-phosphate <=> N-Acetyl-D-glucosamine 6-phosphate. (R)-Lactate + N-Acetyl-D-glucosamine 6-phosphate <=> N-Acetylmuramic acid 6-phosphate + H2O (R08555, EC 4.2.1.126). Catalysed by N-acetylmuramic acid 6-phosphate etherase: murQ (J4E96_05885).
* N-Acetylmuramate => N-Acetylmuramic acid 6-phosphate. N-Acetylmuramate + Protein N(pi)-phospho-L-histidine <=> N-Acetylmuramic acid 6-phosphate + Protein histidine (R08559, EC 2.7.1.192). Catalysed by sugar PTS system EIIA component: J4E96_05525.
* alpha-D-Glucose 6-phosphate <=> beta-D-Fructose 6-phosphate (R02740, EC 5.3.1.9). Catalysed by glucose-6-phosphate isomerase: pgi (J4E96_18765).
* alpha-D-Glucose 6-phosphate <=> D-Fructose 6-phosphate (R13199, EC 5.3.1.9). Catalysed by glucose-6-phosphate isomerase: pgi.
* D-Glucose 1-phosphate <=> ADP-glucose. ATP + D-Glucose 1-phosphate <=> Diphosphate + ADP-glucose (R00948, EC 2.7.7.27). Catalysed by glucose-1-phosphate adenylyltransferase: J4E96_07285.
* D-Glucose 1-phosphate => dTDP-glucose. dTTP + D-Glucose 1-phosphate <=> Diphosphate + dTDP-glucose (R02328, EC 2.7.7.24). Catalysed by glucose-1-phosphate thymidylyltransferase: rfbA (J4E96_04385).
* 1,4-beta-D-Xylan => D-Xylose. D-Xylose + 1,4-beta-D-Xylan <=> 1,4-beta-D-Xylan + H2O (R01433, EC 3.2.1.37). Catalysed by xylan 1,4-beta-xylosidase: J4E96_03680, J4E96_08520, J4E96_19320.
* Arabinan => L-Arabinose. Arabinan + H2O <=> Arabinan + L-Arabinose (R01762, EC 3.2.1.55). Catalysed by alpha-L-arabinofuranosidase: J4E96_08555, J4E96_17970.
* D-Fructose => D-Fructose 6-phosphate. ATP + D-Fructose <=> ADP + D-Fructose 6-phosphate (R00760, EC 2.7.1.4). Catalysed by fructokinase: J4E96_16170.
* D-Glucose => alpha-D-Glucose 6-phosphate. Protein N(pi)-phospho-L-histidine + D-Glucose <=> Protein histidine + alpha-D-Glucose 6-phosphate (R02738, EC 2.7.1.199). Catalysed by sugar PTS system EIIA component: J4E96_05525.

Modules complete in this genome
* UDP-Glc biosynthesis, Glc => UDP-Glc (M00549)
* UDP-Gal biosynthesis, Gal => UDP-Gal (M00554)
* UDP-GlcNAc biosynthesis, prokaryotes, Fru-6P => UDP-GlcNAc (M00909)
* UDP-MurNAc biosynthesis, Fru-6P => UDP-MurNAc (M00995)
* GDP-Man biosynthesis, Fru-6P => GDP-Man (M01000)
